Mannose Metabolism in Frankia sp.
Subsystem of Frankia_sp._Ccl3_SEED_model (yw595/SEED), a genome-scale metabolic model of Frankia sp.. It holds 3 reactions and 3 genes.

1. D-Mannose-6-phosphate ketol-isomerase, EC 5.3.1.8
   D-mannose-6-phosphate ⇌ D-fructose-6-phosphate  (cytosol)
   Genes: peg.737

2. D-Mannose 6-phosphate 1,6-phosphomutase, EC 5.4.2.8
   D-mannose-6-phosphate ⇌ D-Mannose1-phosphate  (cytosol)
   Genes: (peg.1445) or (peg.740)

3. GTP:alpha-D-mannose-1-phosphate guanylyltransferase, EC 2.7.7.13
   GTP + D-Mannose1-phosphate ⇌ PPi + GDP-mannose  (cytosol)
   Genes: peg.1445